EMBL GEMs Mycobacterium confluentis DSM 44017: Lipids
Organism: Mycobacterium confluentis DSM 44017
5 reactions and 4 genes.
The model file names no subsystems; reactions are grouped by the subsystem or pathway that their identifiers have in BiGG, VMH, KEGG or MetaCyc, so a group may be only a fragment of its pathway.

1. Acetyl CoA C acyltransferase  decanoyl CoA, EC 2.3.1.16
   Acetyl-CoA + Decanoyl CoA <=> 3-Oxododecanoyl-CoA + CoA  (cytosol)
   Genes: WP_085150513.1

2. Acetyl CoA C acyltransferase  dodecanoyl CoA
   Acetyl-CoA + Dodecanoyl CoA n C120CoA <=> 3-Oxotetradecanoyl-CoA + CoA  (cytosol)
   Genes: WP_085150513.1

3. Acyl CoA dehydrogenase  2 methylbutnoyl CoA, EC 1.3.99.2
   O2 + 2 2-Methylbutanoyl-CoA => 2 H2O + 2 Trans-2-Methylbut-2-enoyl-CoA  (cytosol)
   Genes: WP_085152975.1 or WP_085157564.1

4. Acyl CoA dehydrogenase  decanoyl CoA, EC 1.1.1, 1.3.99.3
   NAD+ + Decanoyl CoA <=> Trans-Dec-2-enoyl-CoA + H+ + NADH  (cytosol)
   Genes: WP_085148956.1

5. Acyl CoA dehydrogenase  dodecanoyl CoA
   NAD+ + Dodecanoyl CoA n C120CoA <=> H+ + NADH + Trans Dodec 2 enoyl CoA  (cytosol)
   Genes: WP_085148956.1